Guanine degradation in Rhizopus azygosporus

Class: Purine metabolism. Proteins placed by automatic annotation (unreviewed entries).

Sub-pathway: xanthine from guanine
Step 1 of 1: guanine deaminase (EC 3.5.4.3). Genes: CU097_013398 (A0A367JTL7)
  guanine + H2O + H(+) = xanthine + NH4(+) [RHEA:14665]
